Glycerophospholipid metabolism - Pseudarthrobacter phenanthrenivorans
KEGG pathway apn00564
Organism: Pseudarthrobacter phenanthrenivorans (Prokaryotes > Bacteria > Actinomycetota > Pseudarthrobacter)
Derived from the reference map by orthology, which does not show that the pathway is active here.
Class: Metabolism > Lipid metabolism

## Reactions
Phosphatidate => CDP-diacylglycerol. CTP + Phosphatidate <=> Diphosphate + CDP-diacylglycerol (R01799, EC 2.7.7.41). Catalysed by phosphatidate cytidylyltransferase: Asphe3_13610.
sn-Glycero-3-phosphocholine => sn-Glycerol 3-phosphate + Choline. sn-Glycero-3-phosphocholine + H2O <=> Choline + sn-Glycerol 3-phosphate (R01030, EC 3.1.4.46). Catalysed by glycerophosphoryl diester phosphodiesterase: Asphe3_02420, Asphe3_04400, Asphe3_09320.
sn-Glycerol 3-phosphate <=> Glycerone phosphate. sn-Glycerol 3-phosphate + NAD+ <=> Glycerone phosphate + NADH + H+ (R00842, EC 1.1.1.94). Catalysed by glycerol-3-phosphate dehydrogenase (NAD(P)+): Asphe3_23790.
1-Acyl-sn-glycerol 3-phosphate => Phosphatidate. Phosphatidate + CoA <=> 1-Acyl-sn-glycerol 3-phosphate + Acyl-CoA (R02241, EC 2.3.1.51). Catalysed by 1-acyl-sn-glycerol-3-phosphate acyltransferase: Asphe3_15180, Asphe3_15340, Asphe3_18000, Asphe3_23800.
sn-Glycerol 3-phosphate <=> Glycerone phosphate. sn-Glycerol 3-phosphate + NADP+ <=> Glycerone phosphate + NADPH + H+ (R00844, EC 1.1.1.94). Catalysed by glycerol-3-phosphate dehydrogenase (NAD(P)+): Asphe3_23790.
sn-Glycerol 3-phosphate <=> Glycerone phosphate. sn-Glycerol 3-phosphate + FAD <=> Glycerone phosphate + FADH2 (R00848, EC 1.1.5.3). Catalysed by glycerol-3-phosphate dehydrogenase: Asphe3_19800, Asphe3_27180.
sn-Glycero-3-phosphoethanolamine => Ethanolamine + sn-Glycerol 3-phosphate. sn-Glycero-3-phosphoethanolamine + H2O <=> Ethanolamine + sn-Glycerol 3-phosphate (R01470, EC 3.1.4.46). Catalysed by glycerophosphoryl diester phosphodiesterase: Asphe3_02420, Asphe3_04400, Asphe3_09320.
CDP-diacylglycerol => Phosphatidylglycerophosphate. CDP-diacylglycerol + sn-Glycerol 3-phosphate <=> CMP + Phosphatidylglycerophosphate (R01801, EC 2.7.8.5). Catalysed by CDP-diacylglycerol---glycerol-3-phosphate 3-phosphatidyltransferase: Asphe3_14380.
CDP-diacylglycerol + Phosphatidylglycerol => Cardiolipin. Phosphatidylglycerol + CDP-diacylglycerol <=> Cardiolipin + CMP (R02030, EC 2.7.8.41). Catalysed by cardiolipin synthase (CMP-forming): Asphe3_13510.
Phosphatidylglycerol => Cardiolipin. 2 Phosphatidylglycerol <=> Cardiolipin + Glycerol (R07390, EC 2.7.8.-). Catalysed by cardiolipin synthase A/B: Asphe3_36930.
